A KEGG organism pathway
Organism: Atta cephalotes (leaf cutting ant) (Eukaryotes > Animals > Insects > Hymenoptera)
The steps and any description are KEGG's general ones. This genome's genes are matched to them by orthology.

[Interactions and regulation (reference wiring, genes placed by orthology)]
- mio group (mio, Nup44A, Wdr24, Wdr59, Sec13) inhibits Iml1/Nprl2/Nprl3.
- Iml1/Nprl2/Nprl3 inhibits RagA-B.
- RagA-B binds RagC-D.
- mnd/gb binds CD98hc.
- AMP activates AMPKalpha.
- AMPKalpha activates the complex of Tsc1/gig + TBC1d7 by phosphorylation.
- AMPKalpha inhibits Tor by phosphorylation.
- The complex of Tsc1/gig + TBC1d7 inhibits Rheb.
- Rheb activates Tor.
- Tor binds Lst8, raptor and Tti1.
- Tor activates CLIP-190, Lpin and S6k/105623070 [RPS6KB] by phosphorylation.
- Tor inhibits Atg1 by phosphorylation.
- S6k/105623070 [RPS6KB] activates eIF4B and RpS6 by phosphorylation.
- The complex of Lkb1 + Mo25 activates AMPKalpha by phosphorylation.
- 105626241 [SLC38A9] activates Lamtor1 group (Lamtor1, Lamtor2, Lamtor3, Lamtor4, Lamtor5).
- Lamtor1 group activates the complex of RagA-B + RagC-D.
- The complex of RagA-B + RagC-D activates Tor.
- Vha55 group (Vha55, Vha44, Vha36-1, Vha26, Vha14-1, Vha13, VhaSFD, 105620523 [ATPeV1A]) activates Lamtor1 group.
- 105619412 [FNIP2] binds 105625526 [FLCN].
- The complex of 105625526 [FLCN] + 105619412 [FNIP2] activates the complex of RagA-B + RagC-D.
- Skp2 inhibits RagA-B by ubiquitination.
- wg group (wg, Wnt2, Wnt10, 105619381 [WNT4], 105618833 [WNT5], 105618731 [WNT6], 105618227 [WNT11]) activates the complex of fz group (fz, fz2, 105625235 [FZD4], 105624586 [FZD4], 105625668 [FZD9_10]) + arr.
- The complex of fz group + arr activates dsh.
- dsh inhibits 105620830 [GSK3B].
- 105620830 [GSK3B] activates the complex of Tsc1/gig + TBC1d7 by phosphorylation.
- fz group binds arr.
- IKKbeta inhibits the complex of Tsc1/gig + TBC1d7 by phosphorylation.
- drk activates Sos.
- Sos activates Ras85D.
- Ras85D activates Raf.
- Raf activates Dsor1 by phosphorylation.
- Dsor1 activates rl by phosphorylation.
- rl activates S6kII by phosphorylation.
- rl inhibits the complex of Tsc1/gig + TBC1d7 by phosphorylation.
- S6kII inhibits the complex of Tsc1/gig + TBC1d7 by phosphorylation.
- Pten inhibits Phosphatidylinositol-3,4,5-trisphosphate by phosphorylation.
- Phosphatidylinositol-3,4,5-trisphosphate activates Pdk1.
- Pdk1 activates Akt by phosphorylation.
- Akt inhibits PRAS40 and the complex of Tsc1/gig + TBC1d7 by phosphorylation.
- PRAS40 inhibits raptor and Tor.
- S6k/105623070 [RPS6KB] inhibits chico by phosphorylation.
- chico activates Pi3K92E/Pi3K21B by phosphorylation.
- Pi3K92E/Pi3K21B activates Phosphatidylinositol-3,4,5-trisphosphate.
- Pi3K92E/Pi3K21B activates Tor by phosphorylation.
- Tor binds rictor.
- Tor activates Rho1 and Pkc53E by phosphorylation.
- rictor binds Sin1.

[Genes]
- mnd (105620984): Y+L amino acid transporter 2 [K13780]
- gb (105625633): Y+L amino acid transporter 2 [K13780]
- CD98hc (105621404): maltase 1 [K06519]
- 105626241: sodium-coupled neutral amino acid transporter 9-like [K14995]
- 105620523: V-type proton ATPase catalytic subunit A [K02145; EC 7.1.2.2]
- Vha55 (105624815): V-type proton ATPase subunit B [K02147]
- Vha44 (105624411): LOW QUALITY PROTEIN: V-type proton ATPase subunit C [K02148]
- Vha36-1 (105626388): V-type proton ATPase subunit D [K02149]
- Vha26 (105626877): V-type proton ATPase subunit E [K02150]
- Vha14-1 (105625634): V-type proton ATPase subunit F 1 [K02151]
- Vha13 (105625890): V-type proton ATPase subunit G [K02152]
- VhaSFD (105627677): V-type proton ATPase subunit H [K02144]
- Lamtor1 (105625506): ragulator complex protein LAMTOR1 [K20397]
- Lamtor2 (105624264): ragulator complex protein LAMTOR2 [K20398]
- Lamtor3 (105627402): LOW QUALITY PROTEIN: ragulator complex protein LAMTOR3-A [K04370]
- Lamtor4 (105623863): ragulator complex protein LAMTOR4 homolog [K20399]
- Lamtor5 (105624791): uncharacterized protein LOC105624791 [K16344]
- 105625526: folliculin [K09594]
- 105619412: folliculin-interacting protein 1 [K20401]
- RagA-B (105624843): ras-related GTP-binding protein A [K16185]
- RagC-D (105624036): ras-related GTP-binding protein C [K16186]
- mio (105618820): WD repeat-containing protein mio-B [K20407]
- Nup44A (105618098): nucleoporin SEH1 [K14299]
- Wdr24 (105626255): WD repeat-containing protein 24 [K20408]
- Wdr59 (105621098): WD repeat-containing protein 59 [K20409]
- Sec13 (105621977): protein SEC13 homolog [K14004]
- Iml1 (105626681): DEP domain-containing protein 5 [K20404]
- Nprl2 (105619812): nitrogen permease regulator 2-like protein [K20405]
- Nprl3 (105618175): nitrogen permease regulator 3-like protein [K20406]
- Skp2 (105620077): S-phase kinase-associated protein 2 [K03875]
- raptor (105622426): regulatory-associated protein of mTOR [K07204]
- PRAS40 (105618850): uncharacterized protein LOC105618850 [K16184]
- Tor (105624966): serine/threonine-protein kinase mTOR [K07203; EC 2.7.11.1]
- Lst8 (105627419): target of rapamycin complex subunit lst8 [K08266]
- Tti1 (105627813): TELO2-interacting protein 1 homolog [K20403]
- CLIP-190 (105619124): LOW QUALITY PROTEIN: restin homolog [K10421]
- Lpin (105622436): phosphatidate phosphatase LPIN2 [K15728; EC 3.1.3.4]
- Atg1 (105619240): serine/threonine-protein kinase ULK2 [K08269; EC 2.7.11.1]
- eIF4EHP (105623699): eukaryotic translation initiation factor 4E type 2 [K03259]
- eIF4E4 (105620482): eukaryotic translation initiation factor 4E-like [K03259]
- S6k (105622978): ribosomal protein S6 kinase beta-1 [K04688; EC 2.7.11.1]
- 105623070: ribosomal protein S6 kinase beta-1-like [K04688; EC 2.7.11.1]
- eIF4B (105623758): eukaryotic translation initiation factor 4B-like [K03258]
- RpS6 (105619035): 40S ribosomal protein S6 [K02991]
- Lkb1 (105627507): serine/threonine-protein kinase STK11 [K07298; EC 2.7.11.1]
- Mo25 (105622989): protein Mo25 [K08272]
- AMPKalpha (105627819): 5'-AMP-activated protein kinase catalytic subunit alpha-2 [K07198; EC 2.7.11.31]
- Tsc1 (105626702): hamartin [K07206]
- gig (105624503): tuberin [K07207]
- TBC1d7 (105624341): TBC1 domain family member 7 [K20396]
- Rheb (105621587): GTP-binding protein Rheb homolog [K07208]
- wg (105618733): protein Wnt-1 [K03209]
- 105619381: protein Wnt-1-like [K00408]
- 105618833: protein Wnt-5b-like [K00444]
- 105618731: protein Wnt-6-like [K00445]
- Wnt2 (105618028): protein Wnt-7b [K00572]
- Wnt10 (105618732): protein Wnt-10a [K01357]
- 105618227: protein Wnt-11b-1-like [K01384]
- fz (105618993): frizzled-7-B [K02432]
- 105625235: uncharacterized protein LOC105625235 [K02354]
- 105624586: frizzled-4 [K02354]
- fz2 (105619144): frizzled-2 [K02375]
- 105625668: frizzled-9-like [K02842]
- arr (105621886): low-density lipoprotein receptor-related protein 6 [K03068]
- dsh (105624974): segment polarity protein dishevelled homolog DVL-2 [K02353]
- 105620830: glycogen synthase kinase-3 beta-like [K03083; EC 2.7.11.26]
- IKKbeta (105623150): inhibitor of nuclear factor kappa-B kinase subunit beta [K07209; EC 2.7.11.10]
- Ilp1 (105625577): LIRP [K04526]
- 105617935: insulin-like growth factor II [K05459]
- drk (105619053): protein enhancer of sevenless 2B [K04364]
- Sos (105618963): protein son of sevenless [K03099]
- Ras85D (105617956): GTPase HRas [K07827]
- Raf (105623044): serine/threonine-protein kinase A-Raf [K04365; EC 2.7.11.1]
- Dsor1 (105625005): dual specificity mitogen-activated protein kinase kinase dSOR1 [K04368; EC 2.7.12.2]
- rl (105627106): mitogen-activated protein kinase 1 [K04371; EC 2.7.11.24]
- S6kII (105624525): ribosomal protein S6 kinase 2 beta [K04373; EC 2.7.11.1]
- chico (105627057): chitinase-like protein PB1E7.04c [K16172]
- Pi3K21B (105620878): uncharacterized protein LOC105620878 [K02649]
- Pi3K92E (105620083): phosphatidylinositol 4,5-bisphosphate 3-kinase catalytic subunit delta isoform [K00922; EC 2.7.1.153]
- Pten (105619919): phosphatidylinositol 3,4,5-trisphosphate 3-phosphatase and dual-specificity protein phosphatase PTEN [K01110; EC 3.1.3.16, 3.1.3.48, 3.1.3.67]
- Pdk1 (105620300): 3-phosphoinositide-dependent protein kinase 1 [K06276; EC 2.7.11.1]
- Akt (105623661): RAC-gamma serine/threonine-protein kinase [K04456; EC 2.7.11.1]
- Sin1 (105619943): target of rapamycin complex 2 subunit MAPKAP1 [K20410]
- rictor (105621095): rapamycin-insensitive companion of mTOR [K08267]
- Rho1 (105623459): ras-like GTP-binding protein Rho1 [K04513]
- Pkc53E (105627224): protein kinase C, brain isozyme [K02677; EC 2.7.11.13]

[Compounds on the reference map, across all species]
AMP; L-Arginine; L-Leucine; Phosphatidylinositol-3,4,5-trisphosphate

This pathway is mTOR signaling pathway - Atta cephalotes (leaf cutting ant).
KEGG pathway acep04150
Class: Environmental Information Processing > Signal transduction

The mammalian (mechanistic) target of rapamycin (mTOR) is a highly conserved serine/threonine protein kinase, which exists in two complexes termed mTOR complex 1 (mTORC1) and 2 (mTORC2). mTORC1 contains mTOR, Raptor, PRAS40, Deptor, mLST8, Tel2 and Tti1. mTORC1 is activated by the presence of growth factors, amino acids, energy status, stress and oxygen levels to regulate several biological processes, including lipid metabolism, autophagy, protein synthesis and ribosome biogenesis. On the other hand, mTORC2, which consists of mTOR, mSin1, Rictor, Protor, Deptor, mLST8, Tel2 and Tti1, responds to growth factors and controls cytoskeletal organization, metabolism and survival.

[Related pathways]
- Glycerolipid metabolism; Autophagy - animal
